One subsystem of 2572089.3 (emmamglass/Bacterial_Pathogens_GENRE_Database), a genome-scale metabolic model of TM7 phylum sp. oral taxon 952: 5 reactions and 5 genes.
The model file names no subsystems; reactions are grouped by the subsystem or pathway that their identifiers have in BiGG, VMH, KEGG or MetaCyc, so a group may be only a fragment of its pathway.
The model names genes by KEGG entries, such as sox:TM7x_01515. These are probably homologs, not this organism's own genes.

- Acetyl-CoA + L-Glutamate → CoA + N-Acetyl-L-glutamate + H+ in the cytosol. Amino-Acid N-Acetyltransferase (EC 2.3.1.1), encoded by sox:TM7x_01515.
- 4-Guanidinobutanamide + H2O → 4-Guanidinobutanoate + NH3 in the cytosol. 4-Guanidinobutanamide amidohydrolase (EC 3.5.1.4), encoded by vei:Veis_0353 or lagg:B0E33_10030.
- L-Arginine + H2O → Citrulline + NH3 in the cytosol. ARGININE-DEIMINASE-RXN (EC 3.5.3.6), encoded by sox:TM7x_03440.
- Ornithine + Carbamoylphosphate → Phosphate + H+ + Citrulline in the cytosol. Carbamoyl-phosphate:L-ornithine carbamoyltransferase (EC 2.1.3.3), encoded by sox:TM7x_03435.
- L-Proline → H2O in the cytosol. rxn05776 (EC 3.4.11.5), no gene assigned.

Genes: sox:TM7x_01515, vei:Veis_0353, lagg:B0E33_10030, sox:TM7x_03440, sox:TM7x_03435

Subsystem: Arginine and proline metabolism